L-phenylalanine biosynthesis in Jiangella aurantiaca

Class: Amino-acid biosynthesis. Proteins placed by automatic annotation (unreviewed entries).

Sub-pathway: phenylpyruvate from prephenate
Step 1 of 1: prephenate dehydratase (EC 4.2.1.51). Genes: pheA (E1262_03510, A0A4R5AIA8)
  prephenate + H(+) = 3-phenylpyruvate + CO2 + H2O [RHEA:21648]
